A KEGG organism pathway
Organism: Corynebacterium renale (Prokaryotes > Bacteria > Actinomycetota > Corynebacterium)
Derived from the reference map by orthology, which does not show that the pathway is active here.

Reaction sequence 1:
Step 1: Acetyl-CoA <=> Acetyl phosphate. Acetyl-CoA + Orthophosphate <=> CoA + Acetyl phosphate (R00230, EC 2.3.1.8). Catalysed by phosphate acetyltransferase: eutD (NCTC7448_00490).
Step 2: Acetyl phosphate <=> Acetate. ATP + Acetate <=> ADP + Acetyl phosphate (R00315, EC 2.7.2.1). Catalysed by acetate kinase: ackA (NCTC7448_00489).

Further reactions:
* Succinate <=> Fumarate. Quinone + Succinate <=> Hydroquinone + Fumarate (R02164, EC 1.3.5.1). Catalysed by succinate dehydrogenase flavoprotein subunit: sdhA (NCTC7448_01103); succinate dehydrogenase iron-sulfur subunit: frdB (NCTC7448_01104); succinate dehydrogenase cytochrome b subunit: SdhCD (NCTC7448_01102).
* Fumarate <=> (S)-Malate. (S)-Malate <=> Fumarate + H2O (R01082, EC 4.2.1.2). Catalysed by fumarate hydratase, class II: fumC (NCTC7448_01607).
* Pyruvate => Oxaloacetate. ATP + Pyruvate + HCO3- <=> ADP + Orthophosphate + Oxaloacetate (R00344, EC 6.4.1.1). Catalysed by pyruvate carboxylase: pyc (NCTC7448_01352).
* Oxaloacetate => (S)-Malate. (S)-Malate + NAD+ <=> Oxaloacetate + NADH + H+ (R00342, EC 1.1.1.37). Catalysed by malate dehydrogenase: Mdh (NCTC7448_00216).
* 2-Oxoglutarate => Isocitrate. Isocitrate + NADP+ <=> 2-Oxoglutarate + CO2 + NADPH + H+ (R00267, EC 1.1.1.42). Catalysed by isocitrate dehydrogenase: icd (NCTC7448_01336).
* Isocitrate => cis-Aconitate. Isocitrate <=> cis-Aconitate + H2O (R01900, EC 4.2.1.3). Catalysed by aconitate hydratase A / 2-methylisocitrate dehydratase: Acn (NCTC7448_01941).
* cis-Aconitate => Citrate. Citrate <=> cis-Aconitate + H2O (R01325, EC 4.2.1.3). Catalysed by aconitate hydratase A / 2-methylisocitrate dehydratase: Acn.
* 10-Formyltetrahydrofolate => 5,10-Methenyltetrahydrofolate. 5,10-Methenyltetrahydrofolate + H2O <=> 10-Formyltetrahydrofolate + H+ (R01655, EC 3.5.4.9). Catalysed by methylenetetrahydrofolate dehydrogenase (NADP+) / methenyltetrahydrofolate cyclohydrolase: folD (NCTC7448_01331).
* 5,10-Methenyltetrahydrofolate => 5,10-Methylenetetrahydrofolate. 5,10-Methylenetetrahydrofolate + NADP+ <=> 5,10-Methenyltetrahydrofolate + NADPH (R01220, EC 1.5.1.5). Catalysed by methylenetetrahydrofolate dehydrogenase (NADP+) / methenyltetrahydrofolate cyclohydrolase: folD.
* 5,10-Methylenetetrahydrofolate => 5-Methyltetrahydrofolate. 5-Methyltetrahydrofolate + NAD+ <=> 5,10-Methylenetetrahydrofolate + NADH + H+ (R07168, EC 1.5.1.54). Catalysed by methylenetetrahydrofolate reductase (NADH): metF (NCTC7448_00274).

This pathway is Carbon fixation pathways in prokaryotes - Corynebacterium renale.
KEGG pathway crl00720
Class: Metabolism > Energy metabolism

Modules complete in this genome:
* Phosphate acetyltransferase-acetate kinase pathway, acetyl-CoA => acetate (M00579)
